# ADM2
Organism: Pan troglodytes

Receptors in cell-cell communication lists:
1. CALCRL: listed by ConnectomeDB2025; inferred from the human pair; PMID 14615490
2. RAMP1: listed by ConnectomeDB2025; inferred from the human pair; PMID 30139742
3. RAMP2: listed by ConnectomeDB2025; inferred from the human pair; PMID 30139742
4. RAMP3: listed by ConnectomeDB2025; inferred from the human pair; PMID 30139742